Vesicle trafficking > exocytic trafficking > Exocyst complex > component EXO84
Cucumis sativus, MapMan bin assignment (MapMan store resource 536)

Identifier: 22.4.1.8
Parent bin: Vesicle trafficking > exocytic trafficking > Exocyst complex

Genes assigned to this bin (3):
- csav3_1g046570
- csav3_6g036110
- csav3_7g033850
